Carbohydrate-active enzymes of one genome, by CAZy family (locus or protein name [GenBank protein]).
Glycoside Hydrolases (GH) in 11 proteins; GlycosylTransferases (GT) in 31 proteins; Carbohydrate Esterases (CE) in 6 proteins; Carbohydrate-Binding Modules (CBM) in 8 proteins

GH13
  HM1_1304 [ABZ83273.1]
GH18
  HM1_1912 [ABZ84470.1]
  HM1_2869 [ABZ85378.1]
  HM1_2974 [ABZ85483.1]
GH23
  HM1_0762 [ABZ83793.1]
  HM1_1753 [ABZ84323.1]
GH57
  HM1_2990 [ABZ85498.1]
GH57+GT4
  HM1_2046 [ABZ84603.1]
GH77
  HM1_1305 [ABZ83272.1]
GH113
  HM1_2804 (fragment) [ABZ85333.1]
GH171
  HM1_1636 [ABZ84206.1]
GT1
  HM1_0021 (probable fragment) [ABZ82646.1]
GT2
  HM1_0450 [ABZ83067.1]
  HM1_1238 [ABZ83338.1]
  HM1_1233 [ABZ83343.1]
  HM1_1228 [ABZ83348.1]
  HM1_1177 [ABZ83397.1]
  HM1_1755 [ABZ84325.1]
  HM1_2268 [ABZ84824.1]
  HM1_1240 (fragment) [ABZ83336.1]
GT4
  HM1_0339 [ABZ82958.1]
  HM1_1229 [ABZ83347.1]
  HM1_1182 [ABZ83392.1]
  HM1_1179 [ABZ83395.1]
  HM1_1138 [ABZ83436.1]
  HM1_2041 [ABZ84598.1]
  HM1_2992 [ABZ85501.1]
  HM1_0819 (fragment) [ABZ83738.1]
GT5
  HM1_0110 [ABZ82735.1]
GT26
  HM1_1123 [ABZ83451.1]
GT28
  HM1_2059 [ABZ84616.1]
  HM1_2271 [ABZ84827.1]
GT35
  HM1_0218 [ABZ82837.1]
  HM1_2568 [ABZ85105.1]
GT51
  HM1_1810 [ABZ84375.1]
  HM1_1892 [ABZ84450.1]
GT119
  HM1_2058 (SpovE) [ABZ84615.1]
  HM1_2723 (RodA) [ABZ85252.1]
GT121
  HM1_1181 [ABZ83393.1]
GTnc
  HM1_1260 [ABZ83317.1]
  HM1_1140 [ABZ83434.1]
CE4
  HM1_0945 [ABZ83621.1]
  HM1_2191 [ABZ84747.1]
  HM1_2323 [ABZ84856.1]
  HM1_2361 [ABZ84910.1]
  HM1_2620 [ABZ85149.1]
CE14
  HM1_2040 [ABZ84597.1]
CBM32
  HM1_0142 [ABZ82761.1]
CBM50
  HM1_2778 [ABZ85307.1]
  HM1_2867 [ABZ85376.1]
  HM1_1080 [ABZ83494.1]
  HM1_0983 [ABZ83585.1]
CBM50+CBM50
  HM1_1766 [ABZ84331.1]
  HM1_3060 [ABZ85565.1]
CBMnc
  HM1_2795 [ABZ85324.1]

Name of this entry: Heliomicrobium modesticaldum Ice1.